L-leucine degradation in Emergomyces africanus

Class: Amino-acid degradation. Proteins placed by automatic annotation (unreviewed entries).

Sub-pathway: (S)-3-hydroxy-3-methylglutaryl-CoA from 3-isovaleryl-CoA
Step 2 of 3: methylcrotonoyl-CoA carboxylase (EC 6.4.1.4). Genes: ACJ72_07141 (A0A1B7NP10)
  3-methylbut-2-enoyl-CoA + hydrogencarbonate + ATP = 3-methyl-(2E)-glutaconyl-CoA + ADP + phosphate + H(+) [RHEA:13589]

Not placed at a step:
Member: propionyl-CoA carboxylase (EC 6.4.1.3). Genes: ACJ72_06504 (A0A1B7NQV7)
  propanoyl-CoA + hydrogencarbonate + ATP = (S)-methylmalonyl-CoA + ADP + phosphate + H(+) [RHEA:23720]
  butanoyl-CoA + hydrogencarbonate + ATP = (2S)-ethylmalonyl-CoA + ADP + phosphate + H(+) [RHEA:59520]
